MapMan bin: RNA processing > RNA homeostasis > mRNA stress granule formation > regulatory protein (UBA1/2) of UBP1 activity
Species: Arabidopsis thaliana
Database: MapMan bin assignment (MapMan store resource 532)
Identifier: 16.4.9.4
Parent bin: RNA processing > RNA homeostasis > mRNA stress granule formation

Genes assigned to this bin (6):
AT2G19380, UBA1A, AT3G15010, UBA2A, AT2G41060, AT2G22100
